Organism: Acer truncatum
Source: MapMan bin assignment (PLAZA 5.0)

Genes assigned to this bin (1):
- Atru.chr10.141

MapMan bin: Secondary metabolism > phenolics > flavonoid biosynthesis > polyketide/acetate pathway > hydroxyacyl-CoA dehydrogenase (HCD)
Identifier: 9.2.2.1.2
Parent bin: Secondary metabolism > phenolics > flavonoid biosynthesis > polyketide/acetate pathway
